Organism: Pseudoroseicyclus tamaricis. Proteins placed by automatic annotation (unreviewed entries).

Member: phosphatidylglycerol--prolipoprotein diacylglyceryl transferase (EC 2.5.1.145). Genes: lgt (GZA08_13535, A0A6B2JZC1)
  L-cysteinyl-[prolipoprotein] + a 1,2-diacyl-sn-glycero-3-phospho-(1'-sn-glycerol) = an S-1,2-diacyl-sn-glyceryl-L-cysteinyl-[prolipoprotein] + sn-glycerol 1-phosphate + H(+) [RHEA:56712]

Pathway: lipoprotein biosynthesis (diacylglyceryl transfer) (protein modification) in Pseudoroseicyclus tamaricis.
